Cell cycle - Labeo rohita (rohu)
KEGG pathway lroh04110
Organism: Labeo rohita (rohu) (Eukaryotes > Animals > Fishes > Cypriniformes)
Genes are placed on KEGG's reference pathway by orthology. The organism may not use every step.
Class: Cellular Processes > Cell growth and death

Mitotic cell cycle progression is accomplished through a reproducible sequence of events, DNA replication (S phase) and mitosis (M phase) separated temporally by gaps known as G1 and G2 phases. Cyclin-dependent kinases (CDKs) are key regulatory enzymes, each consisting of a catalytic CDK subunit and an activating cyclin subunit. CDKs regulate the cell's progression through the phases of the cell cycle by modulating the activity of key substrates. Downstream targets of CDKs include transcription factor E2F and its regulator Rb. Precise activation and inactivation of CDKs at specific points in the cell cycle are required for orderly cell division. Cyclin-CDK inhibitors (CKIs), such as p16Ink4a, p15Ink4b, p27Kip1, and p21Cip1, are involved in the negative regulation of CDK activities, thus providing a pathway through which the cell cycle is negatively regulated. Eukaryotic cells respond to DNA damage by activating signaling pathways that promote cell cycle arrest and DNA repair. In response to DNA damage, the checkpoint kinase ATM phosphorylates and activates Chk2, which in turn directly phosphorylates and activates p53 tumor suppressor protein. p53 and its transcriptional targets play an important role in both G1 and G2 checkpoints. ATR-Chk1-mediated protein degradation of Cdc25A protein phosphatase is also a mechanism conferring intra-S-phase checkpoint activation.

Interactions and regulation (reference wiring, genes placed by orthology)
Key: -> activation, -| inhibition, => induced expression, =| repressed expression, --- binding, -+- dissociation, ..> indirect effect, -/- lost interaction, ... state change.
gsk3bb/gsk3ba -| ccnd1 group (ccnd1, ccnd2b, ccnd2a, ccnd3) (phosphorylation)
the complex of rbl1 + e2f4/e2f5 + tfdp1a/tfdp1b/tfdp2 =| mycb/myca
mycb/myca -| zbtb17
the complex of smad4b group (smad4b, smad4a, smad10b, smad10a) + smad2/smad3a/smad3b =| mycb/myca
the complex of smad4b group + smad2/smad3a/smad3b => cdkn1a/cdkn1d
cdkn1a/cdkn1d -| the complex of cdk4/cdk6/cdk21 + ccnd1 group; the complex of cdk2 + ccne2/ccne1/127182189 [CCNE]; the complex of cdk2 + ccna2/ccna1
the complex of cdk4/cdk6/cdk21 + ccnd1 group -| rbl1/rbl2; rb1 (phosphorylation)
rbl1/rbl2 -+- the complex of tfdp1a/tfdp1b/tfdp2 + e2f4/e2f5
rb1 -+- the complex of tfdp1a/tfdp1b/tfdp2 + e2f1/e2f2/e2f3
the complex of tfdp1a/tfdp1b/tfdp2 + e2f1/e2f2/e2f3 => ccne2/ccne1/127182189 [CCNE]
the complex of cdk2 + ccne2/ccne1/127182189 [CCNE] -| cdkn1ba group (cdkn1ba, cdkn1bb, cdkn1cb, cdkn1ca); rb1 (phosphorylation)
cdkn1ba group --- the complex of cdk4/cdk6/cdk21 + ccnd1 group
cdkn1ba group -| the complex of cdk2 + ccna2/ccna1
the complex of cdk2 + ccna2/ccna1 -| cdc6; rb1; e2f1/e2f2/e2f3; fzr1a/fzr1b/127183292 [CDH1] (phosphorylation)
tgfb1a group (tgfb1a, tgfb1b, tgfb5, tgfb2, tgfb3) -> smad2/smad3a/smad3b (indirect effect)
the complex of skp1 group (skp1, cul1a, cul1b, rbx1) + skp2 -| cdkn1ba group; cdkn1a/cdkn1d (ubiquitination)
mdm2 -| rb1; tp53/127160767 [TP53]
tp53/127160767 [TP53] => cdkn1a/cdkn1d; gadd45ga group (gadd45ga, gadd45aa, gadd45ba, gadd45ab, gadd45bb, gadd45gb.1)
gadd45ga group -> pcna
gadd45ga group -| ccnb1 group (ccnb1, ccnb2, ccnb3, 127180416 [CCNB1])
pcna -| the complex of cdk4/cdk6/cdk21 + ccnd1 group
crebbpa group (crebbpa, ep300b, crebbpb, ep300a) -> tp53/127160767 [TP53]
prkdc -> tp53/127160767 [TP53] (phosphorylation)
atm/atr -> tp53/127160767 [TP53]; chek1/chek2 (phosphorylation)
chek1/chek2 -> tp53/127160767 [TP53] (phosphorylation)
chek1/chek2 -| cdc25b (phosphorylation)
cdc25b -> cdk1 (dephosphorylation)
ttk -> mad1l1 (phosphorylation)
mad1l1 -> mad2l1/mad2l2
cdkn2c -| the complex of cdk4/cdk6/cdk21 + ccnd1 group
cdkn2d -| the complex of cdk4/cdk6/cdk21 + ccnd1 group
bub1 --- bub3
ywhaz group (ywhaz, ywhabl, ywhaba, ywhaqb, ywhabb, ywhaqa, ywhae1, ywhae2, ywhag2, ywhag1, ywhah) --- cdc25b
the complex of bub1bb + mad2l1/mad2l2 + bub3 -| anapc1 group (anapc1, anapc2, cdc27, anapc4, anapc5, cdc16, anapc7, cdc23, anapc10, anapc11, cdc26, anapc13, anapc15, anapc16)
the complex of cdc20 + anapc1 group -| pttg1 (ubiquitination)
the complex of cdc20 + anapc1 group -> the complex of fzr1a/fzr1b/127183292 [CDH1] + anapc1 group (indirect effect)
pttg1 -| espl1
espl1 -| the complex of smc3 + stag2b group (stag2b, stag2a, stag1b, stag1a, si:ch211-269e2.1) + rad21b/rad21a/rad21l1 + smc1al/smc1a/smc1b
the complex of fzr1a/fzr1b/127183292 [CDH1] + anapc1 group -| plk1 (ubiquitination)
plk1 -> cdc25b (phosphorylation)
plk1 -| pkmyt1 (phosphorylation)
pkmyt1 -| cdk1 (phosphorylation)
the complex of cdk7 + ccnh -> cdk1; cdk2 (phosphorylation)
the complex of cdk1 + ccna2/ccna1 phosphorylates rb1
the complex of cdk1 + ccnb1 group -> plk1 (phosphorylation)
the complex of skp1 group + skp2 -| the complex of cdk2 + ccne2/ccne1/127182189 [CCNE] (ubiquitination)
abl1 --- rb1
hdac1 --- rb1
wee1/wee2 -| cdk1 (phosphorylation)
the complex of fbxo5 + anapc1 group -| fzr1a/fzr1b/127183292 [CDH1]
cdc14ab/cdc14b/cdc14aa -> the complex of fzr1a/fzr1b/127183292 [CDH1] + anapc1 group (dephosphorylation)
tp53/127160767 [TP53] =| cdkn1a/cdkn1d
cdkn1a/cdkn1d -| fbxo5 (indirect effect)

Genes
ccnd1 (127168605): G1/S-specific cyclin-D1 [K04503]
ccnd2b (127164391): G1/S-specific cyclin-D2b [K10151]
ccnd2a (127156478): G1/S-specific cyclin-D2a [K10151]
ccnd3 (127153789): G1/S-specific cyclin-D3 [K10152]
cdk4 (127173464): cyclin-dependent kinase 4 [K02089; EC 2.7.11.22]
cdk6 (127181958): cyclin-dependent kinase 6 [K02091; EC 2.7.11.22]
cdk21 (127163123): cyclin-dependent kinase 6 [K02091; EC 2.7.11.22]
rb1 (127152067): LOW QUALITY PROTEIN: retinoblastoma-associated protein [K06618]
rbl1 (127167362): retinoblastoma-like protein 1 [K04681]
rbl2 (127156553): retinoblastoma-like protein 2 [K16332]
abl1 (127165996): tyrosine-protein kinase ABL1 isoform X1 [K06619; EC 2.7.10.2]
hdac1 (127182133): histone deacetylase 1 isoform X1 [K06067; EC 3.5.1.98]
e2f1 (127154346): transcription factor E2F1 [K17454]
e2f2 (127179326): transcription factor E2F2 [K09389]
e2f3 (127181333): transcription factor E2F3 [K06620]
e2f4 (127157058): transcription factor E2F4 [K04682]
e2f5 (127174357): transcription factor E2F5 isoform X1 [K04682]
tfdp1a (127171132): transcription factor Dp-1a [K04683]
tfdp1b (127171677): transcription factor Dp-1b [K04683]
tfdp2 (127177301): transcription factor Dp-2 isoform X1 [K09392]
gsk3bb (127170027): glycogen synthase kinase 3 beta, genome duplicate b [K03083; EC 2.7.11.26]
gsk3ba (127170699): glycogen synthase kinase-3 beta isoform X1 [K03083; EC 2.7.11.26]
tgfb1a (127177456): transforming growth factor, beta 1a [K13375]
tgfb1b (127152294): transforming growth factor beta-1 proprotein [K13375]
tgfb5 (127176018): transforming growth factor beta-2 proprotein [K13376]
tgfb2 (127178652): transforming growth factor beta-2 proprotein [K13376]
tgfb3 (127179824): transforming growth factor beta-3 proprotein [K13377]
smad2 (127172601): mothers against decapentaplegic homolog 2 isoform X1 [K04500]
smad3a (127168307): mothers against decapentaplegic homolog 3a isoform X1 [K23605]
smad3b (127180610): mothers against decapentaplegic homolog 3b isoform X1 [K23605]
smad4b (127165029): mothers against decapentaplegic homolog 4 [K04501]
smad4a (127171745): mothers against decapentaplegic homolog 4a [K04501]
smad10b (127178786): mothers against decapentaplegic homolog 4 [K04501]
smad10a (127181773): mothers against decapentaplegic homolog 4 isoform X1 [K04501]
mycb (127154385): transcriptional regulator Myc-B [K04377]
myca (127156107): transcriptional regulator Myc-A [K04377]
zbtb17 (127155092): zinc finger and BTB domain-containing protein 17 [K10500]
cdkn2c (127169175): cyclin-dependent kinase 4 inhibitor C [K06622]
cdkn2d (127167040): cyclin-dependent kinase 4 inhibitor D [K06623]
cdkn1ba (127164397): cyclin-dependent kinase inhibitor 1Ba [K06624]
cdkn1bb (127156930): cyclin-dependent kinase inhibitor 1Bb [K06624]
cdkn1cb (127156407): cyclin-dependent kinase inhibitor 1C [K09993]
cdkn1ca (127168477): cyclin-dependent kinase inhibitor 1Ca [K09993]
cdkn1a (127153631): cyclin-dependent kinase inhibitor 1 [K06625]
cdkn1d (127164043): cyclin-dependent kinase inhibitor 1D [K06625]
127182189: G1/S-specific cyclin-E2-like [K06626]
ccne2 (127177885): G1/S-specific cyclin-E2 isoform X1 [K06626]
ccne1 (127167666): G1/S-specific cyclin-E1 [K06626]
cdk2 (127161301): cyclin-dependent kinase 2 [K02206; EC 2.7.11.22]
skp1 (127152463): S-phase kinase-associated protein 1 [K03094]
cul1a (127182512): cullin-1a [K03347]
cul1b (127155627): cullin-1b [K03347]
rbx1 (127163576): E3 ubiquitin-protein ligase RBX1 [K03868; EC 2.3.2.32]
skp2 (127152634): LOW QUALITY PROTEIN: S-phase kinase-associated protein 2 [K03875]
ccna2 (127176536): cyclin-A2 [K06627]
ccna1 (127171539): cyclin-A1 [K06627]
cdc6 (127172650): cell division control protein 6 homolog [K02213]
cdt1 (127168450): DNA replication factor Cdt1 [K10727]
orc1 (127166336): origin recognition complex subunit 1 isoform X1 [K02603]
orc2 (127173431): origin recognition complex subunit 2 [K02604]
orc3 (127179224): origin recognition complex subunit 3 [K02605]
orc4 (127167414): origin recognition complex subunit 4 [K02606]
orc5 (127163988): origin recognition complex subunit 5 [K02607]
orc6 (127168743): origin recognition complex subunit 6 [K02608]
mcm2 (127153273): DNA replication licensing factor MCM2 [K02540; EC 5.6.2.3]
mcm3 (127151847): DNA replication licensing factor MCM3 [K02541; EC 5.6.2.3]
mcm3l (127183439): MCM3 minichromosome maintenance deficient 3 (S. cerevisiae), like [K02541; EC 5.6.2.3]
mcm4 (127155379): DNA replication licensing factor MCM4 [K02212; EC 5.6.2.3]
mcm5 (127163287): DNA replication licensing factor MCM5 [K02209; EC 5.6.2.3]
mcm6 (127166280): DNA replication licensing factor MCM6 [K02542; EC 5.6.2.3]
mcm6l (127173944): MCM6 minichromosome maintenance deficient 6, like [K02542; EC 5.6.2.3]
mcm7 (127176628): DNA replication licensing factor MCM7 [K02210; EC 5.6.2.3]
cdc45 (127170122): cell division control protein 45 homolog [K06628]
ticrr (127157133): LOW QUALITY PROTEIN: treslin [K26117]
mtbp (127178882): mdm2-binding protein [K26116]
cdc7 (127174372): cell division cycle 7-related protein kinase isoform X1 [K02214; EC 2.7.11.1]
dbf4 (127179009): protein DBF4 homolog A [K06629]
dbf4b (127174561): protein DBF4 homolog B [K06629]
cdk1 (127180018): cyclin-dependent kinase 1 [K02087; EC 2.7.11.22, 2.7.11.23]
ccnb1 (127164692): G2/mitotic-specific cyclin-B1 [K05868]
127180416: G2/mitotic-specific cyclin-B1 isoform X1 [K05868]
ccnb2 (127167664): G2/mitotic-specific cyclin-B2 [K21770]
ccnb3 (127167763): G2/mitotic-specific cyclin-B3 isoform X1 [K21771]
cdc25b (127175099): M-phase inducer phosphatase 2 [K05866; EC 3.1.3.48]
ywhaz (127181854): 14-3-3 protein zeta/delta [K16197]
ywhabl (127178495): tyrosine 3-monooxygenase/tryptophan 5-monooxygenase activation protein, beta polypeptide like [K16197]
ywhaba (127166700): 14-3-3 protein beta/alpha-A [K16197]
ywhaqb (127179932): tyrosine 3-monooxygenase/tryptophan 5-monooxygenase activation protein, theta polypeptide b [K16197]
ywhabb (127169359): 14-3-3 protein beta/alpha-B [K16197]
ywhaqa (127182953): tyrosine 3-monooxygenase/tryptophan 5-monooxygenase activation protein, theta polypeptide a [K16197]
ywhae1 (127177265): tyrosine 3-monooxygenase/tryptophan 5-monooxygenase activation protein, epsilon polypeptide 1 isoform X1 [K06630]
ywhae2 (127168119): tyrosine 3-monooxygenase/tryptophan 5-monooxygenase activation protein, epsilon polypeptide 2 isoform X1 [K06630]
ywhag2 (127177433): 14-3-3 protein gamma-B [K16198]
ywhag1 (127165588): 14-3-3 protein gamma-1 [K16198]
ywhah (127171719): 14-3-3 protein eta [K16198]
plk1 (127169537): serine/threonine-protein kinase PLK1 [K06631; EC 2.7.11.21]
wee1 (127180342): wee1-like protein kinase [K06632; EC 2.7.11.1]
wee2 (127180407): wee1-like protein kinase 2 [K06632; EC 2.7.11.1]
pkmyt1 (127174497): membrane-associated tyrosine- and threonine-specific cdc2-inhibitory kinase [K06633; EC 2.7.11.1]
ccnh (127165034): cyclin-H [K06634]
cdk7 (127165340): cyclin-dependent kinase 7 [K02202; EC 2.7.11.22, 2.7.11.23]
anapc1 (127175267): anaphase-promoting complex subunit 1 isoform X1 [K03348]
anapc2 (127166127): anaphase-promoting complex subunit 2 [K03349]
cdc27 (127163133): cell division cycle protein 27 homolog isoform X1 [K03350]
anapc4 (127182464): anaphase-promoting complex subunit 4 isoform X1 [K03351]
anapc5 (127169148): anaphase-promoting complex subunit 5 [K03352]
cdc16 (127170713): cell division cycle protein 16 homolog [K03353]
anapc7 (127170331): anaphase-promoting complex subunit 7 [K03354]
cdc23 (127152102): cell division cycle protein 23 homolog [K03355]
anapc10 (127154592): anaphase-promoting complex subunit 10 [K03357]
anapc11 (127166549): anaphase-promoting complex subunit 11 isoform X1 [K03358]
cdc26 (127164999): anaphase-promoting complex subunit CDC26 [K03359]
anapc13 (127152534): anaphase-promoting complex subunit 13 [K12456]
anapc15 (127177639): anaphase-promoting complex subunit 15 [K25228]
anapc16 (127174286): anaphase-promoting complex subunit 16 [K25229]
cdc20 (127172795): cell division cycle protein 20 homolog [K03363]
pttg1 (127176288): securin [K06635]
espl1 (127167307): separin [K02365; EC 3.4.22.49]
smc1al (127154741): structural maintenance of chromosomes 1A, like [K06636]
smc1a (127155274): LOW QUALITY PROTEIN: structural maintenance of chromosomes protein 1A [K06636]
smc1b (127156826): structural maintenance of chromosomes protein 1B isoform X1 [K06636]
smc3 (127154245): structural maintenance of chromosomes protein 3 [K06669]
rad21b (127182125): RAD21 cohesin complex component b [K06670]
rad21a (127178774): double-strand-break repair protein rad21 homolog A [K06670]
rad21l1 (127169294): double-strand-break repair protein rad21-like protein 1 [K06670]
stag2b (127176077): cohesin subunit SA-2 isoform X1 [K06671]
stag2a (127164963): cohesin subunit SA-2a [K06671]
si:ch211-269e2.1 (127170941): cohesin subunit SA-2 [K06671]
stag1b (127155904): cohesin subunit SA-1 [K06671]
stag1a (127178152): cohesin subunit SA-1a [K06671]
atrx (127176461): transcriptional regulator ATRX [K10779]
127165052: transcriptional regulator ATRX-like isoform X1 [K10779]
ddx11 (127180990): ATP-dependent DNA helicase DDX11 isoform X1 [K11273; EC 5.6.2.7]
nipbla (127165016): LOW QUALITY PROTEIN: nipped-B-like protein A [K06672]
nipblb (127171977): nipped-B-like protein B isoform X1 [K06672]
mau2 (127183260): MAU2 chromatid cohesion factor homolog [K11266]
hdac8 (127168812): histone deacetylase 8 isoform X1 [K11405; EC 3.5.1.98]
esco1 (127155713): N-acetyltransferase ESCO1 [K11268; EC 2.3.1.-]
esco2 (127183452): N-acetyltransferase ESCO2 [K11268; EC 2.3.1.-]
pds5a (127163520): sister chromatid cohesion protein PDS5 homolog A isoform X1 [K11267]
pds5b (127177386): sister chromatid cohesion protein PDS5 homolog B [K11267]
wapla (127179833): wings apart-like protein homolog [K25163]
waplb (127173945): wings apart-like protein homolog [K25163]
cdca5 (127165672): sororin [K17390]
aurkb (127176644): aurora kinase B [K11479; EC 2.7.11.1]
sgo1 (127182044): shugoshin 1 isoform X1 [K11580]
ppp2caa (127176377): protein phosphatase 2 catalytic subunit alpha a [K04382; EC 3.1.3.16]
ppp2cb (127171956): serine/threonine-protein phosphatase 2A catalytic subunit beta isoform [K04382; EC 3.1.3.16]
ppp2cab (127152461): serine/threonine-protein phosphatase 2A catalytic subunit alpha isoform [K04382; EC 3.1.3.16]
ppp2r1bb (127176846): serine/threonine-protein phosphatase 2A 65 kDa regulatory subunit A beta isoform [K03456]
ppp2r1ba (127165263): protein phosphatase 2, regulatory subunit A, beta a [K03456]
ppp2r5ca (127179835): serine/threonine-protein phosphatase 2A 56 kDa regulatory subunit gamma isoform isoform X1 [K11584]
ppp2r5b (127168413): serine/threonine-protein phosphatase 2A 56 kDa regulatory subunit beta isoform [K11584]
ppp2r5d (127175010): serine/threonine-protein phosphatase 2A 56 kDa regulatory subunit delta isoform [K11584]
ppp2r5eb (127175244): protein phosphatase 2, regulatory subunit B', epsilon isoform X1 [K11584]
ppp2r5cb (127182992): protein phosphatase 2, regulatory subunit B', gamma b isoform X1 [K11584]
ppp2r5ea (127183176): protein phosphatase 2, regulatory subunit B', epsilon [K11584]
ppp2r5a (127183378): serine/threonine-protein phosphatase 2A 56 kDa regulatory subunit alpha isoform [K11584]
ndc80 (127173745): kinetochore protein NDC80 homolog [K11547]
knl1 (127171858): uncharacterized protein knl1 isoform X1 [K11542]
ttk (127177891): dual specificity protein kinase Ttk isoform X1 [K08866; EC 2.7.12.1]
mad1l1 (127167518): mitotic spindle assembly checkpoint protein MAD1 [K06679]
mad2l1 (127168535): mitotic spindle assembly checkpoint protein MAD2A [K02537]
mad2l2 (127169824): mitotic spindle assembly checkpoint protein MAD2B [K13728]
bub1bb (127179941): mitotic checkpoint serine/threonine-protein kinase BUB1 beta [K06637; EC 2.7.11.1]
bub3 (127173701): mitotic checkpoint protein BUB3 isoform X1 [K02180]
bub1 (127182600): mitotic checkpoint serine/threonine-protein kinase BUB1 isoform X1 [K02178; EC 2.7.11.1]
trip13 (127178756): pachytene checkpoint protein 2 homolog [K22399]
127175429: MAD2L1-binding protein isoform X1 [K26093]
127175430: LOW QUALITY PROTEIN: MAD2L1-binding protein-like [K26093]
fzr1a (127170259): LOW QUALITY PROTEIN: fizzy/cell division cycle 20 related 1a [K03364]
fzr1b (127180942): fizzy-related protein homolog [K03364]
127183292: fizzy-related protein homolog [K03364]
fbxo5 (127174757): LOW QUALITY PROTEIN: F-box only protein 5 [K10292]
cdc14ab (127153256): dual specificity protein phosphatase CDC14AB isoform X1 [K06639; EC 3.1.3.16, 3.1.3.48]
cdc14b (127169952): dual specificity protein phosphatase CDC14B isoform X1 [K06639; EC 3.1.3.16, 3.1.3.48]
cdc14aa (127179049): cell division cycle 14Aa isoform X1 [K06639; EC 3.1.3.16, 3.1.3.48]
crebbpa (127153462): CREB-binding protein isoform X1 [K04498; EC 2.3.1.48]
ep300b (127163514): LOW QUALITY PROTEIN: histone acetyltransferase p300 [K04498; EC 2.3.1.48]
crebbpb (127159023): CREB binding protein b isoform X1 [K04498; EC 2.3.1.48]
ep300a (127174523): histone acetyltransferase p300 isoform X1 [K04498; EC 2.3.1.48]
prkdc (127168194): DNA-dependent protein kinase catalytic subunit isoform X1 [K06642; EC 2.7.11.1]
atr (127152506): LOW QUALITY PROTEIN: serine/threonine-protein kinase ATR [K06640; EC 2.7.11.1]
atm (127177153): serine-protein kinase ATM [K04728; EC 2.7.11.1]
mdm2 (127164122): E3 ubiquitin-protein ligase Mdm2 isoform X1 [K06643; EC 2.3.2.27]
tp53 (127165300): cellular tumor antigen p53 isoform X1 [K04451]
127160767: cellular tumor antigen p53 [K04451]
gadd45ga (127169699): growth arrest and DNA-damage-inducible, gamma a [K04402]
gadd45aa (127154806): growth arrest and DNA-damage-inducible, alpha, a [K04402]
gadd45ba (127173084): growth arrest and DNA-damage-inducible, beta a [K04402]
gadd45ab (127167386): growth arrest and DNA-damage-inducible, alpha, b [K04402]
gadd45bb (127173994): growth arrest and DNA-damage-inducible, beta b [K04402]
gadd45gb.1 (127152353): growth arrest and DNA-damage-inducible, gamma b, tandem duplicate 1 [K04402]
pcna (127171883): proliferating cell nuclear antigen [K04802]
chek1 (127152033): serine/threonine-protein kinase Chk1 [K02216; EC 2.7.11.1]
chek2 (127164710): serine/threonine-protein kinase Chk2 [K06641; EC 2.7.11.1]

Related pathways
DNA replication; MAPK signaling pathway; Ubiquitin mediated proteolysis; Apoptosis
